A KEGG organism pathway
Organism: Rathayibacter tanaceti (Prokaryotes > Bacteria > Actinomycetota > Rathayibacter)
Projected from a reference pathway through KEGG orthologs, so not all of it need apply to this organism.
Only part of this genome's gene assignments is listed here.

## Reactions
- Daidzin => Daidzein. Daidzin + H2O <=> Daidzein + beta-D-Glucose (R13051, EC 3.2.1.21). Catalysed by beta-glucosidase: GSU10_13410; beta-glucosidase: GSU10_04685, GSU10_10950.
- Genistin => Genistein. Genistin + H2O <=> Genistein + beta-D-Glucose (R13052, EC 3.2.1.21). Catalysed by beta-glucosidase: GSU10_13410; beta-glucosidase: GSU10_04685, GSU10_10950.
- Isoquercitrin => Quercetin. Isoquercitrin + H2O <=> Quercetin + beta-D-Glucose (R13065, EC 3.2.1.21). Catalysed by beta-glucosidase: GSU10_13410; beta-glucosidase: GSU10_04685, GSU10_10950.
- Naringenin 7-O-beta-D-glucoside => Naringenin. Naringenin 7-O-beta-D-glucoside + H2O <=> Naringenin + beta-D-Glucose (R13081, EC 3.2.1.21). Catalysed by beta-glucosidase: GSU10_13410; beta-glucosidase: GSU10_04685, GSU10_10950.

This pathway is Degradation of flavonoids - Rathayibacter tanaceti.
KEGG pathway rte00946
Class: Metabolism > Biosynthesis of other secondary metabolites
